Organism: Amborella trichopoda
Source: MapMan bin assignment (PLAZA 5.0)

Genes assigned to this bin (3):
- ATR0559G019
- ATR0568G130
- ATR0796G304

MapMan bin: Cell wall organisation > pectin > modification and degradation > pectin acetylesterase
Identifier: 21.3.5.4
Parent bin: Cell wall organisation > pectin > modification and degradation
